EMBL GEMs Coleofasciculus chthonoplastes PCC 7420: Nucleotide Metabolism
Organism: Coleofasciculus chthonoplastes PCC 7420
4 reactions and 4 genes.
The model file names no subsystems; reactions are grouped by the subsystem or pathway that their identifiers have in BiGG, VMH, KEGG or MetaCyc, so a group may be only a fragment of its pathway.

1. Adenylate kinase (Inorganic triphosphate), EC 2.7.4.3
   AMP + Inorganic triphosphate <=> ADP + Diphosphate  (cytosol)
   Genes: WP_044204676.1

2. CMP deaminase, EC 3.5.4.12
   CMP + H+ + H2O => Ammonium + UMP  (cytosol)
   Genes: WP_006098404.1

3. CTP synthase  NH3, EC 6.3.4.2
   ATP + Ammonium + UTP => ADP + CTP + 2 H+ + Phosphate  (cytosol)
   Genes: WP_006099539.1

4. 5-Methylcytosine aminohydrolase, EC 3.5.4.1
   H+ + H2O + 5-Methylcytosine <=> Ammonium + Thymine  (cytosol)
   Genes: WP_006101246.1

Genes: WP_044204676.1, WP_006098404.1, WP_006099539.1, WP_006101246.1